# Nutrient uptake > nitrogen assimilation > ammonium assimilation

Organism: Spirodela polyrhiza
Source: MapMan bin assignment (MapMan store resource 545)

Nutrient uptake > nitrogen assimilation > ammonium assimilation > glutamine synthetase activities (2):
- spipo15g0035800
- spipo3g0057500

Nutrient uptake > nitrogen assimilation > ammonium assimilation > glutamate synthase activities (3):
- spipo26g0016900
- spipo19g0013900
- spipo3g0061400

Identifier: 25.1.4
Parent bin: Nutrient uptake > nitrogen assimilation
Child terms with annotated genes: Nutrient uptake > nitrogen assimilation > ammonium assimilation > glutamine synthetase activities (2); Nutrient uptake > nitrogen assimilation > ammonium assimilation > glutamate synthase activities (3)
